One subsystem of EMBL GEMs Rhodobacter capsulatus SB 1003, a genome-scale metabolic model of Rhodobacter capsulatus SB 1003: 58 reactions and 32 genes.
The model file names no subsystems; reactions are grouped by the subsystem or pathway that their identifiers have in BiGG, VMH, KEGG or MetaCyc, so a group may be only a fragment of its pathway.

1. Acyl-CoA dehydrogenase (butanoyl-CoA), EC 1.3.99.3
   Butanoyl-CoA + FAD <-> Crotonoyl-CoA + FADH2  (cytosol)
   Genes: RCAP_RS02415 [WP_013066220_1] or RCAP_RS07750 [WP_013067288_1]

2. 3-hydroxyacyl-CoA dehydratase (3-hydroxybutanoyl-CoA), EC 4.2.1.55
   (S)-3-Hydroxybutanoyl-CoA <-> Crotonoyl-CoA + H2O  (cytosol)
   Genes: RCAP_RS00255 [WP_013065798_1] or RCAP_RS04305 [WP_013066604_1] or RCAP_RS12825 [WP_013068298_1] or RCAP_RS15355 [WP_013068803_1] or RCAP_RS17490 [WP_013069229_1]

3. Acyl-CoA dehydrogenase (hexanoyl-CoA), EC 1.3.99.3
   FAD + Hexanoyl-CoA (n-C6:0CoA) <-> FADH2 + Trans-Hex-2-enoyl-CoA  (cytosol)
   Genes: RCAP_RS02415 [WP_013066220_1] or RCAP_RS07750 [WP_013067288_1]

4. 3-hydroxyacyl-CoA dehydratase (3-hydroxyhexanoyl-CoA), EC 4.2.1.74
   (S)-3-Hydroxyhexanoyl-CoA <-> H2O + Trans-Hex-2-enoyl-CoA  (cytosol)
   Genes: RCAP_RS00255 [WP_013065798_1] or RCAP_RS04305 [WP_013066604_1] or RCAP_RS12825 [WP_013068298_1] or RCAP_RS15355 [WP_013068803_1] or RCAP_RS17490 [WP_013069229_1]

5. Acyl-CoA dehydrogenase (octanoyl-CoA), EC 1.3.99.3
   FAD + Octanoyl-CoA (n-C8:0CoA) <-> FADH2 + Trans-Oct-2-enoyl-CoA  (cytosol)
   Genes: RCAP_RS02415 [WP_013066220_1]

6. 3-hydroxyacyl-CoA dehydratase (3-hydroxyoctanoyl-CoA), EC 4.2.1.74
   (S)-3-Hydroxyoctanoyl-CoA <-> H2O + Trans-Oct-2-enoyl-CoA  (cytosol)
   Genes: RCAP_RS00255 [WP_013065798_1] or RCAP_RS04305 [WP_013066604_1] or RCAP_RS12825 [WP_013068298_1] or RCAP_RS15355 [WP_013068803_1] or RCAP_RS17490 [WP_013069229_1]

7. Acyl-CoA dehydrogenase (dodecanoyl-CoA), EC 1.3.99.3
   Dodecanoyl-CoA (n-C12:0CoA) + FAD -> Trans-Dodec-2-enoyl-CoA + FADH2  (cytosol)
   Genes: RCAP_RS02415 [WP_013066220_1]

8. 3-hydroxyacyl-CoA dehydratase (3-hydroxydodecanoyl-CoA), EC 4.2.1.74
   (S)-3-Hydroxydodecanoyl-CoA <-> Trans-Dodec-2-enoyl-CoA + H2O  (cytosol)
   Genes: RCAP_RS00255 [WP_013065798_1] or RCAP_RS04305 [WP_013066604_1] or RCAP_RS12825 [WP_013068298_1] or RCAP_RS15355 [WP_013068803_1] or RCAP_RS17490 [WP_013069229_1]

9. Acyl-CoA dehydrogenase (tetradecanoyl-CoA), EC 1.3.99.3
   FAD + Tetradecanoyl-CoA (n-C14:0CoA) <-> FADH2 + Trans-Tetradec-2-enoyl-CoA  (cytosol)
   Genes: RCAP_RS02415 [WP_013066220_1]

10. 3-cis-2-trans-enoyl-CoA isomerase, EC 5.3.3.8
   Tetradecenoyl-CoA (n-C14:1CoA) <-> Trans-Tetradec-2-enoyl-CoA  (cytosol)
   Genes: RCAP_RS00255 [WP_013065798_1] or RCAP_RS04305 [WP_013066604_1] or RCAP_RS18605 [WP_013068320_1] or RCAP_RS15355 [WP_013068803_1]

11. 3-hydroxyacyl-CoA dehydratase (3-hydroxytetradecanoyl-CoA), EC 4.2.1.74
   (S)-3-Hydroxytetradecanoyl-CoA <-> H2O + Trans-Tetradec-2-enoyl-CoA  (cytosol)
   Genes: RCAP_RS00255 [WP_013065798_1] or RCAP_RS04305 [WP_013066604_1] or RCAP_RS12825 [WP_013068298_1] or RCAP_RS15355 [WP_013068803_1] or RCAP_RS17490 [WP_013069229_1]

12. Acyl-CoA dehydrogenase (octadecanoyl-CoA)
   FAD + Stearoyl-CoA (n-C18:0CoA) <-> FADH2 + Trans-Octadec-2-enoyl-CoA  (cytosol)
   Genes: RCAP_RS02415 [WP_013066220_1]

13. 3-cis-2-trans-enoyl-CoA isomerase, EC 5.3.3.8
   Octadecenoyl-CoA (n-C18:1CoA) <-> Trans-Octadec-2-enoyl-CoA  (cytosol)
   Genes: RCAP_RS00255 [WP_013065798_1] or RCAP_RS04305 [WP_013066604_1] or RCAP_RS18605 [WP_013068320_1] or RCAP_RS15355 [WP_013068803_1]

14. 3-hydroxyacyl-CoA dehydratase (3-hydroxyoctadecanoyl-CoA), EC 4.2.1.134
   (S)-3-Hydroxyoctadecanoyl-CoA <-> H2O + Trans-Octadec-2-enoyl-CoA  (cytosol)
   Genes: RCAP_RS00255 [WP_013065798_1] or RCAP_RS04305 [WP_013066604_1] or fabZ [WP_013067358_1] or RCAP_RS12825 [WP_013068298_1] or RCAP_RS15355 [WP_013068803_1]

15. 3-cis-2-trans-enoyl-CoA isomerase, EC 5.3.3.8
   Hexadecenoyl-CoA (n-C16:1CoA) <-> Trans-Hexadec-2-enoyl-CoA  (cytosol)
   Genes: RCAP_RS00255 [WP_013065798_1] or RCAP_RS04305 [WP_013066604_1] or RCAP_RS18605 [WP_013068320_1] or RCAP_RS15355 [WP_013068803_1]

16. Acyl-CoA dehydrogenase (hexadecanoyl-CoA), EC 1.3.99.3
   FAD + Palmitoyl-CoA (n-C16:0CoA) <-> FADH2 + Trans-Hexadec-2-enoyl-CoA  (cytosol)
   Genes: RCAP_RS02415 [WP_013066220_1]

17. 3-hydroxyacyl-CoA dehydratase (3-hydroxyhexadecanoyl-CoA), EC 4.2.1.74
   (S)-3-Hydroxyhexadecanoyl-CoA <-> H2O + Trans-Hexadec-2-enoyl-CoA  (cytosol)
   Genes: RCAP_RS00255 [WP_013065798_1] or RCAP_RS04305 [WP_013066604_1] or RCAP_RS12825 [WP_013068298_1] or RCAP_RS15355 [WP_013068803_1] or RCAP_RS17490 [WP_013069229_1]

18. Acetyl-CoA C-acetyltransferase, EC 2.3.1.9
   2 Acetyl-CoA <-> Acetoacetyl-CoA + CoA  (cytosol)
   Genes: RCAP_RS02620 [WP_013066262_1] or RCAP_RS15705 [WP_013068875_1] or RCAP_RS17065 [WP_013069145_1]

19. 3-hydroxyacyl-CoA dehydrogenase (acetoacetyl-CoA), EC 1.1.1.35
   Acetoacetyl-CoA + H+ + NADH <-> (S)-3-Hydroxybutanoyl-CoA + NAD+  (cytosol)
   Genes: RCAP_RS00710 [WP_013065888_1] or RCAP_RS12825 [WP_013068298_1]

20. 3-hydroxyacyl-CoA dehydrogenase (acetoacetyl-CoA), EC 1.1.1.35
   (S)-3-Hydroxybutanoyl-CoA + NAD+ -> Acetoacetyl-CoA + H+ + NADH  (cytosol)
   Genes: RCAP_RS12825 [WP_013068298_1] or RCAP_RS18605 [WP_013068320_1] or RCAP_RS14785 [WP_013068691_1]

21. 3-ketoacyl-CoA thiolase, EC 2.3.1.9
   Acetoacetyl-CoA + CoA -> 2 Acetyl-CoA  (cytosol)
   Genes: WP_031321551.1

22. Acetyl-CoA C-acyltransferase (butanoyl-CoA) (r), EC 2.3.1.9
   Acetyl-CoA + Butanoyl-CoA <-> 3-Oxohexanoyl-CoA + CoA  (cytosol)
   Genes: RCAP_RS02620 [WP_013066262_1]

23. 3-hydroxyacyl-CoA dehydrogenase (3-oxohexanoyl-CoA), EC 1.1.1.35
   3-Oxohexanoyl-CoA + H+ + NADH <-> (S)-3-Hydroxyhexanoyl-CoA + NAD+  (cytosol)
   Genes: RCAP_RS00710 [WP_013065888_1] or RCAP_RS12825 [WP_013068298_1]

24. 3-hydroxyacyl-CoA dehydrogenase (3-oxohexanoyl-CoA), EC 1.1.1.35
   (S)-3-Hydroxyhexanoyl-CoA + NAD+ -> 3-Oxohexanoyl-CoA + H+ + NADH  (cytosol)
   Genes: RCAP_RS12825 [WP_013068298_1] or RCAP_RS18605 [WP_013068320_1] or RCAP_RS14785 [WP_013068691_1]

25. Acetyl-CoA C-acyltransferase (hexanoyl-CoA) (r), EC 2.3.1.9
   Acetyl-CoA + Hexanoyl-CoA (n-C6:0CoA) <-> 3-Oxooctanoyl-CoA + CoA  (cytosol)
   Genes: RCAP_RS02620 [WP_013066262_1]

26. 3-hydroxyacyl-CoA dehydrogenase (3-oxooctanoyl-CoA), EC 1.1.1.35
   3-Oxooctanoyl-CoA + H+ + NADH <-> (S)-3-Hydroxyoctanoyl-CoA + NAD+  (cytosol)
   Genes: RCAP_RS00710 [WP_013065888_1] or RCAP_RS12825 [WP_013068298_1]

27. 3-hydroxyacyl-CoA dehydrogenase (3-oxooctanoyl-CoA), EC 1.1.1.35
   (S)-3-Hydroxyoctanoyl-CoA + NAD+ -> 3-Oxooctanoyl-CoA + H+ + NADH  (cytosol)
   Genes: RCAP_RS12825 [WP_013068298_1] or RCAP_RS18605 [WP_013068320_1] or RCAP_RS14785 [WP_013068691_1]

28. Acetyl-CoA C-acyltransferase (octanoyl-CoA) (r), EC 2.3.1.9
   Acetyl-CoA + Octanoyl-CoA (n-C8:0CoA) <-> 3-Oxodecanoyl-CoA + CoA  (cytosol)
   Genes: RCAP_RS02620 [WP_013066262_1]

29. 3-hydroxyacyl-CoA dehydrogenase (3-oxodecanoyl-CoA), EC 1.1.1.35
   3-Oxodecanoyl-CoA + H+ + NADH <-> (S)-3-Hydroxydecanoyl-CoA + NAD+  (cytosol)
   Genes: RCAP_RS00710 [WP_013065888_1] or RCAP_RS12825 [WP_013068298_1]

30. 3-hydroxyacyl-CoA dehydratase (3-hydroxydecanoyl-CoA), EC 4.2.1.74
   (S)-3-Hydroxydecanoyl-CoA <-> Trans-Dec-2-enoyl-CoA + H2O  (cytosol)
   Genes: RCAP_RS00255 [WP_013065798_1] or RCAP_RS04305 [WP_013066604_1] or RCAP_RS12825 [WP_013068298_1] or RCAP_RS15355 [WP_013068803_1] or RCAP_RS17490 [WP_013069229_1]

31. Acyl-CoA dehydrogenase (decanoyl-CoA), EC 1.3.99.3
   Decanoyl-CoA (n-C10:0CoA) + FAD <-> Trans-Dec-2-enoyl-CoA + FADH2  (cytosol)
   Genes: RCAP_RS02415 [WP_013066220_1]

32. 3-hydroxyacyl-CoA dehydrogenase (3-oxodecanoyl-CoA), EC 1.1.1.35
   (S)-3-Hydroxydecanoyl-CoA + NAD+ -> 3-Oxodecanoyl-CoA + H+ + NADH  (cytosol)
   Genes: RCAP_RS12825 [WP_013068298_1] or RCAP_RS18605 [WP_013068320_1] or RCAP_RS14785 [WP_013068691_1]

33. Acetyl-CoA C-acyltransferase (dodecanoyl-CoA) (r), EC 2.3.1.9
   Acetyl-CoA + Dodecanoyl-CoA (n-C12:0CoA) <-> 3-Oxotetradecanoyl-CoA + CoA  (cytosol)
   Genes: RCAP_RS02620 [WP_013066262_1]

34. 3-hydroxyacyl-CoA dehydrogenase (3-oxotetradecanoyl-CoA), EC 1.1.1.35
   3-Oxotetradecanoyl-CoA + H+ + NADH <-> (S)-3-Hydroxytetradecanoyl-CoA + NAD+  (cytosol)
   Genes: RCAP_RS00710 [WP_013065888_1] or RCAP_RS12825 [WP_013068298_1]

35. 3-hydroxyacyl-CoA dehydrogenase (3-oxotetradecanoyl-CoA), EC 1.1.1.35
   (S)-3-Hydroxytetradecanoyl-CoA + NAD+ -> 3-Oxotetradecanoyl-CoA + H+ + NADH  (cytosol)
   Genes: RCAP_RS12825 [WP_013068298_1] or RCAP_RS18605 [WP_013068320_1] or RCAP_RS14785 [WP_013068691_1]

36. Acetyl-CoA C-acyltransferase (tetradecanoyl-CoA) (r), EC 2.3.1.9
   Acetyl-CoA + Tetradecanoyl-CoA (n-C14:0CoA) <-> 3-Oxohexadecanoyl-CoA + CoA  (cytosol)
   Genes: RCAP_RS02620 [WP_013066262_1]

37. 3-hydroxyacyl-CoA dehydrogenase (3-oxohexadecanoyl-CoA), EC 1.1.1.35
   3-Oxohexadecanoyl-CoA + H+ + NADH <-> (S)-3-Hydroxyhexadecanoyl-CoA + NAD+  (cytosol)
   Genes: RCAP_RS00710 [WP_013065888_1] or RCAP_RS12825 [WP_013068298_1]

38. 3-hydroxyacyl-CoA dehydrogenase (3-oxohexadecanoyl-CoA), EC 1.1.1.35
   (S)-3-Hydroxyhexadecanoyl-CoA + NAD+ -> 3-Oxohexadecanoyl-CoA + H+ + NADH  (cytosol)
   Genes: RCAP_RS12825 [WP_013068298_1] or RCAP_RS18605 [WP_013068320_1] or RCAP_RS14785 [WP_013068691_1]

39. Acetyl-CoA acyltransferase (hexadecanoyl-CoA), (r)
   3-Oxooctadecanoyl-CoA + CoA <-> Acetyl-CoA + Palmitoyl-CoA (n-C16:0CoA)  (cytosol)
   Genes: RCAP_RS02620 [WP_013066262_1]

40. Acetyl-CoA carboxylase, EC 6.4.1.2
   Acetyl-CoA + ATP + Bicarbonate -> ADP + H+ + Malonyl-CoA + Phosphate  (cytosol)
   Genes: accD [WP_013065983_1] and accB [WP_013068310_1] and accC [WP_013068311_1] and RCAP_RS15640 [WP_013068862_1]

41. Malonyl-CoA-ACP transacylase, EC 2.3.1.86
   Acyl carrier protein + Malonyl-CoA <-> CoA + Malonyl-[acyl-carrier protein]  (cytosol)
   Genes: fabD [WP_013067399_1] or (fabD [WP_013067399_1] and RCAP_RS08315 [WP_013067402_1])

42. Fatty acid biosynthesis (n-C12:0)
   Acetoacetyl-ACP + 14 H+ + 4 Malonyl-[acyl-carrier protein] + 10 NADPH -> 4 Acyl carrier protein + 4 CO2 + Dodecanoyl-ACP (n-C12:0ACP) + 5 H2O + 10 NADP+  (cytosol)
   Genes: fabG [WP_013067400_1] and fabF [WP_013067404_1] and RCAP_RS13210 [WP_013068376_1] and fabA [WP_013068378_1]

43. Acetyl-CoA ACP transacylase, EC 2.3.1.86
   Acyl carrier protein + Acetyl-CoA <-> Acetyl-ACP + CoA  (cytosol)
   Genes: RCAP_RS05720 [WP_013066882_1] or fabF [WP_013067404_1] or RCAP_RS09495 [WP_013067635_1] or fabB [WP_013068377_1]

44. Beta-ketoacyl-ACP synthase, EC 2.3.1.86
   Acetyl-ACP + H+ + Malonyl-[acyl-carrier protein] -> Acyl carrier protein + Acetoacetyl-ACP + CO2  (cytosol)
   Genes: RCAP_RS05720 [WP_013066882_1] or fabF [WP_013067404_1] or RCAP_RS09280 [WP_013067594_1] or RCAP_RS09495 [WP_013067635_1] or fabB [WP_013068377_1]

45. Fatty acid biosynthesis (n-C14:0)
   Acetoacetyl-ACP + 17 H+ + 5 Malonyl-[acyl-carrier protein] + 12 NADPH -> 5 Acyl carrier protein + 5 CO2 + 6 H2O + Myristoyl-ACP (n-C14:0ACP) + 12 NADP+  (cytosol)
   Genes: fabG [WP_013067400_1] and fabF [WP_013067404_1] and RCAP_RS13210 [WP_013068376_1] and fabA [WP_013068378_1]

46. Phosphatidic acid synthase (Ecoli)
   Glycerol 3-phosphate + 0.14 Cis-hexadec-9-enoyl-[acyl-carrier protein] (n-C16:1) + 0.04 Myristoyl-ACP (n-C14:0ACP) + Cis-octadec-11-enoyl-[acyl-carrier protein] (n-C18:1) + 0.72 Palmitoyl-ACP (n-C16:0ACP) + 0.1 Cis-tetradec-7-enoyl-[acyl-carrier protein] (n-C14:1) -> 2 Acyl carrier protein + 0.02 Phosphatidate (E.coli)  (cytosol)

47. CDP-Diacylglycerol synthetase (Ecoli)
   CTP + H+ + 0.02 Phosphatidate (E.coli) <-> Diphosphate + 0.02 CDPdiacylglycerol (E coli)  (cytosol)
   Genes: RCAP_RS08075 [WP_013067352_1]

48. Phosphatidylserine syntase (Ecoli)
   L-Serine + 0.02 CDPdiacylglycerol (E coli) <-> CMP + H+ + 0.02 Phosphatidylserine (Ecoli)  (cytosol)

49. Phosphatidylserine decarboxylase (Ecoli), EC 4.1.1.65
   H+ + 0.02 Phosphatidylserine (Ecoli) -> CO2 + 0.02 Phosphatidylethanolamine (ecoli)  (cytosol)

50. Fatty acid biosynthesis (n-C16:0)
   Acetoacetyl-ACP + 20 H+ + 6 Malonyl-[acyl-carrier protein] + 14 NADPH -> 6 Acyl carrier protein + 6 CO2 + 7 H2O + 14 NADP+ + Palmitoyl-ACP (n-C16:0ACP)  (cytosol)
   Genes: fabG [WP_013067400_1] and fabF [WP_013067404_1] and RCAP_RS13210 [WP_013068376_1] and fabA [WP_013068378_1]

51. 3-hydroxy-myristoyl-ACP synthesis
   Dodecanoyl-ACP (n-C12:0ACP) + 2 H+ + Malonyl-[acyl-carrier protein] + NADPH -> (R)-3-Hydroxytetradecanoyl-[acyl-carrier protein] + Acyl carrier protein + CO2 + NADP+  (cytosol)
   Genes: fabG [WP_013067400_1] and fabF [WP_013067404_1]

52. Beta-ketoacyl-ACP synthase (2), EC 2.3.1.180
   Acetyl-CoA + H+ + Malonyl-[acyl-carrier protein] -> Acetoacetyl-ACP + CO2 + CoA  (cytosol)
   Genes: RCAP_RS05720 [WP_013066882_1] or fabF [WP_013067404_1] or RCAP_RS09495 [WP_013067635_1]

53. Malonyl-ACP decarboxylase, EC 4.1.1.87
   H+ + Malonyl-[acyl-carrier protein] -> Acetyl-ACP + CO2  (cytosol)
   Genes: RCAP_RS05720 [WP_013066882_1] or fabF [WP_013067404_1] or RCAP_RS09280 [WP_013067594_1] or RCAP_RS09495 [WP_013067635_1] or fabB [WP_013068377_1] or (mdcE [WP_013069351_1] and RCAP_RS18100 [WP_013069352_1])

54. Acetyl-CoA C-acyltransferase (decanoyl-CoA) (r), EC 2.3.1.9
   3-Oxododecanoyl-CoA + CoA -> Acetyl-CoA + Decanoyl-CoA (n-C10:0CoA)  (cytosol)
   Genes: RCAP_RS02620 [WP_013066262_1]

55. 3-hydroxyacyl-CoA dehydrogenase (3-oxododecanoyl-CoA), EC 1.1.1.35
   3-Oxododecanoyl-CoA + H+ + NADH <-> (S)-3-Hydroxydodecanoyl-CoA + NAD+  (cytosol)
   Genes: RCAP_RS00710 [WP_013065888_1] or RCAP_RS12825 [WP_013068298_1]

56. 3-hydroxyacyl-CoA dehydrogenase (3-oxododecanoyl-CoA), EC 1.1.1.35
   (S)-3-Hydroxydodecanoyl-CoA + NAD+ -> 3-Oxododecanoyl-CoA + H+ + NADH  (cytosol)
   Genes: RCAP_RS12825 [WP_013068298_1] or RCAP_RS18605 [WP_013068320_1] or RCAP_RS14785 [WP_013068691_1]

57. 3-hydroxyacyl-CoA dehydrogenase (3-oxooctadecanoyl-CoA), peroxisomal, EC 1.1.1.35
   3-Oxooctadecanoyl-CoA + H+ + NADH <-> (S)-3-Hydroxyoctadecanoyl-CoA + NAD+  (cytosol)
   Genes: RCAP_RS00710 [WP_013065888_1] or RCAP_RS12825 [WP_013068298_1]

58. 3-hydroxyacyl-CoA dehydrogenase (3-oxooctadecanoyl-CoA), EC 1.1.1.35
   (S)-3-Hydroxyoctadecanoyl-CoA + NAD+ -> 3-Oxooctadecanoyl-CoA + H+ + NADH  (cytosol)
   Genes: RCAP_RS12825 [WP_013068298_1] or RCAP_RS18605 [WP_013068320_1]

Subsystem: Membrane Lipid Metabolism